Organism: Allorhizobium borbori. Proteins placed by automatic annotation (unreviewed entries).

Member: phosphogluconate dehydratase (EC 4.2.1.12). Genes: edd (GGQ66_003201, A0A7W6K3R1)
  6-phospho-D-gluconate = 2-dehydro-3-deoxy-6-phospho-D-gluconate + H2O [RHEA:17277]

Pathway: Entner-Doudoroff pathway (carbohydrate metabolism) in Allorhizobium borbori.
